A KEGG organism pathway
Organism: Bradyrhizobium diazoefficiens USDA 110 (Prokaryotes > Bacteria > Alphaproteobacteria > Bradyrhizobium)
Derived from the reference map by orthology, which does not show that the pathway is active here.

## Reactions
L-Aspartate => 4-Phospho-L-aspartate. ATP + L-Aspartate <=> ADP + 4-Phospho-L-aspartate (R00480, EC 2.7.2.4). Catalysed by aspartate kinase: lysC (blr0216).
Sulfate => Adenylyl sulfate. ATP + Sulfate <=> Diphosphate + Adenylyl sulfate (R00529, EC 2.7.7.4). Catalysed by bifunctional enzyme CysN/CysC: nodQ (bll1475); sulfate adenylyltransferase subunit 2: cysD (bll1476).
Pyruvate + L-Aspartate 4-semialdehyde => (2S,4S)-4-Hydroxy-2,3,4,5-tetrahydrodipicolinate. L-Aspartate 4-semialdehyde + Pyruvate <=> (2S,4S)-4-Hydroxy-2,3,4,5-tetrahydrodipicolinate + H2O (R10147, EC 4.3.3.7). Catalysed by 4-hydroxy-tetrahydrodipicolinate synthase: dapA (blr6784), dapA (bll5072), bll7272, bll5331, blr3302, blr3307, blr7382, bll7969, blr3884, blr3312.
(2S,4S)-4-Hydroxy-2,3,4,5-tetrahydrodipicolinate => 2,3,4,5-Tetrahydrodipicolinate. 2,3,4,5-Tetrahydrodipicolinate + NAD+ + H2O <=> (2S,4S)-4-Hydroxy-2,3,4,5-tetrahydrodipicolinate + NADH + H+ (R04198, EC 1.17.1.8). Catalysed by 4-hydroxy-tetrahydrodipicolinate reductase: dapB (blr0685).
(2S,4S)-4-Hydroxy-2,3,4,5-tetrahydrodipicolinate => 2,3,4,5-Tetrahydrodipicolinate. 2,3,4,5-Tetrahydrodipicolinate + NADP+ + H2O <=> (2S,4S)-4-Hydroxy-2,3,4,5-tetrahydrodipicolinate + NADPH + H+ (R04199, EC 1.17.1.8). Catalysed by 4-hydroxy-tetrahydrodipicolinate reductase: dapB.

## Other genes on the map
asd (blr4687): aspartate-semialdehyde dehydrogenase [K00133; EC 1.2.1.11]
asd (bll0501): aspartate-semialdehyde dehydrogenase [K00133; EC 1.2.1.11]

The pathway described above: Monobactam biosynthesis - Bradyrhizobium diazoefficiens USDA 110
KEGG pathway bja00261
Class: Metabolism > Biosynthesis of other secondary metabolites

Monobactams are beta-lactam antibiotics containing a monocyclic beta-lactam nucleus, which is structurally different from penicillin and cephalosporin core structures with another fused ring. This diagram shows biosynthesis of nocardicin A, a naturally occurring monobactam, via the pentapeptide formed by condensation of L-4-hydroxyphenylglycine (L-pHPG), L-arginine and L-serine. Other naturally occurring monobactams are also shown but the biosynthetic pathway is not yet fully characterized. Sulfazecin and other 3-aminomonobactamic acid derivatives are derived from serine or threonine, and tabtoxinine-beta-lactam is a phytotoxin. Aztreonam, a synthetic monobactam originally isolated as SQ 26,180 from Chromobacterium violaceum, is the first clinically used monobactam.
